One subsystem of phaeogem Halopteris paniculata, a genome-scale metabolic model of Halopteris paniculata: 11 reactions and 40 genes.

1. Ethanol:NAD+ oxidoreductase
   ethanol + NAD+ <-> acetaldehyde + NADH + H+  (cytosol)
   Genes: (H_paniculata_contig59450_13581_1) or (H_paniculata_contig9679_17358_1) or (H_paniculata_contig4610_11524_1) or (H_paniculata_contig18579_4587_1) or (H_paniculata_contig541_12851_1) or (H_paniculata_contig2911_7940_1) or (H_paniculata_contig19107_4793_1) or (H_paniculata_contig34531_9216_1 and H_paniculata_contig9679_17358_1) or (H_paniculata_contig59450_13581_1 and H_paniculata_contig18579_4587_1) or (H_paniculata_contig34531_9216_1) or (H_paniculata_contig42378_10835_1) or (H_paniculata_contig5880_13499_1)

2. D-lactate dehydrogenase
   (R)-lactate + NAD+ <-> pyruvate + NADH + H+  (cytosol)
   Genes: (H_paniculata_contig10607_395_1 and H_paniculata_contig22349_5948_1) or (H_paniculata_contig22349_5948_1) or (H_paniculata_contig10607_395_1)

3. Acetyl-CoA:formate C-acetyltransferase
   formate + acetyl-CoA <-> pyruvate + CoA  (cytosol)
   Genes: H_paniculata_contig82911_16310_1

4. (S)-Malate hydro-lyase
   (S)-malate <-> fumarate + H2O  (cytosol)
   Genes: (H_paniculata_contig20015_5139_1) or (H_paniculata_contig14227_2567_1) or (H_paniculata_contig6815_14732_1) or (H_paniculata_contig841_16420_1) or (H_paniculata_contig8738_16663_1) or (H_paniculata_contig841_16420_1 and H_paniculata_contig6815_14732_1) or (H_paniculata_contig20015_5139_1 and H_paniculata_contig14227_2567_1)

5. FRD
   a menaquinol + fumarate <-> a menaquinone + succinate  (cytosol)
   Genes: (H_paniculata_contig2794_7633_1) or (H_paniculata_contig41762_10725_1) or (H_paniculata_contig30097_8166_1 and H_paniculata_contig82585_16278_1) or (H_paniculata_contig82585_16278_1) or (H_paniculata_contig30097_8166_1) or (H_paniculata_contig41762_10725_1 and H_paniculata_contig18286_4471_1) or (H_paniculata_contig18286_4471_1)

6. IDH (ambiguous)
   D-threo-isocitrate + NADP+ <-> 2-oxoglutarate + CO2 + NADPH  (cytosol)
   Genes: H_paniculata_contig9554_17273_1

7. (S)-malate:NAD+ oxidoreductase
   (S)-malate + NAD+ <-> oxaloacetate + NADH + H+  (cytosol)
   Genes: (H_paniculata_contig9075_16909_1) or (H_paniculata_contig655_14406_1) or (H_paniculata_contig2320_6246_1) or (H_paniculata_contig1493_2935_1) or (H_paniculata_contig5658_13188_1) or (H_paniculata_contig9075_16909_1 and H_paniculata_contig2320_6246_1) or (H_paniculata_contig435_11073_1)

8. Citrate oxaloacetate-lyase ((pro-3S)-CH2COO- -> acetyl-CoA)
   acetyl-CoA + H2O + oxaloacetate -> citrate + CoA + H+  (cytosol)
   Genes: H_paniculata_contig2329_6272_1

9. PEP carboxylase
   hydrogencarbonate + phosphoenolpyruvate -> phosphate + oxaloacetate  (cytosol)
   Genes: (H_paniculata_contig8784_16698_1) or (H_paniculata_contig34740_9264_1) or (H_paniculata_contig23082_6204_1)

10. ATP:pyruvate O2-phosphotransferase
   H+ + phosphoenolpyruvate + ADP -> pyruvate + ATP  (cytosol)
   Genes: (H_paniculata_contig6031_13709_1) or (H_paniculata_contig1985_5067_1) or (H_paniculata_contig8601_16564_1) or (H_paniculata_contig1432_2611_1) or (H_paniculata_contig1432_2610_1)

11. Acetyl-CoA:orthophosphate acetyltransferase
   phosphate + acetyl-CoA <-> acetyl phosphate + CoA  (cytosol)
   Genes: H_paniculata_contig1072_458_1

Genes: H_paniculata_contig59450_13581_1, H_paniculata_contig9679_17358_1, H_paniculata_contig4610_11524_1, H_paniculata_contig18579_4587_1, H_paniculata_contig541_12851_1, H_paniculata_contig2911_7940_1, H_paniculata_contig19107_4793_1, H_paniculata_contig34531_9216_1, H_paniculata_contig42378_10835_1, H_paniculata_contig5880_13499_1, H_paniculata_contig2329_6272_1, H_paniculata_contig10607_395_1, H_paniculata_contig22349_5948_1, H_paniculata_contig20015_5139_1, H_paniculata_contig14227_2567_1, H_paniculata_contig6815_14732_1, H_paniculata_contig841_16420_1, H_paniculata_contig8738_16663_1, H_paniculata_contig9554_17273_1, H_paniculata_contig9075_16909_1, H_paniculata_contig655_14406_1, H_paniculata_contig2320_6246_1, H_paniculata_contig1493_2935_1, H_paniculata_contig5658_13188_1, H_paniculata_contig435_11073_1, H_paniculata_contig8784_16698_1, H_paniculata_contig34740_9264_1, H_paniculata_contig23082_6204_1, H_paniculata_contig6031_13709_1, H_paniculata_contig1985_5067_1, H_paniculata_contig8601_16564_1, H_paniculata_contig1432_2611_1, H_paniculata_contig1432_2610_1, H_paniculata_contig1072_458_1, H_paniculata_contig82911_16310_1, H_paniculata_contig2794_7633_1, H_paniculata_contig41762_10725_1, H_paniculata_contig30097_8166_1, H_paniculata_contig82585_16278_1, H_paniculata_contig18286_4471_1

Subsystem: mixed acid fermentation